AGORA2 Phascolarctobacterium succinatutens YIT 12067: Lipopolysaccharide biosynthesis
Organism: Phascolarctobacterium succinatutens YIT 12067
30 reactions and 15 genes.
Reactions are grouped by the subsystem they have in other AGORA2 strains.

- D-Arabinose 5-phosphate + H2O + Phosphoenolpyruvate <-> 3-Deoxy-D-manno-octulosonate 8-phosphate + phosphate in the cytoplasm. 3-deoxy-D-manno-octulosonic-acid 8-phosphate synthease, reversible (EC 2.5.1.55), encoded by 626939.3.peg.544.
- H2O + 3-Deoxy-D-manno-octulosonate 8-phosphate -> 3-Deoxy-D-manno-2-octulosonate + phosphate in the cytoplasm. 3-deoxy-manno-octulosonate-8-phosphatase (EC 3.1.3.45), encoded by 626939.3.peg.546.
- CTP + 3-Deoxy-D-manno-2-octulosonate -> CMP-3-deoxy-D-manno-octulosonate + Diphosphate in the cytoplasm. 3-deoxy-manno-octulosonate cytidylyltransferase (EC 2.7.7.38), encoded by 626939.3.peg.543.
- CMP-3-deoxy-D-manno-octulosonate + KDO-lipid IV(A) <-> CMP + H+ + KDO(2)-lipid IV(A) in the cytoplasm. 3-deoxy-D-manno-octulosonic acid transferase (EC 2.4.99.13), encoded by 626939.3.peg.542.
- Dodecanoyl-ACP (n-C12:0ACP) + KDO(2)-lipid IV(A) -> acyl carrier protein + KDO(2)-lipid IV(A) with laurate in the cytoplasm. Endotoxin Synthesis (lauroyl transferase) (EC 2.3.1.-), encoded by 626939.3.peg.535 or 626939.3.peg.547.
- KDO(2)-lipid IV(A) with laurate + Myristoyl-ACP (n-C14:0ACP) -> acyl carrier protein + KDO(2)-lipid (A) in the cytoplasm. Endotoxin Synthesis (myristoyl transferase) (EC 2.3.1.-), no gene assigned.
- ADP-L-glycero-D-manno-heptose + KDO(2)-lipid (A) -> ADP + H+ + heptosyl-kdo2-lipidA in the cytoplasm. heptosyltransferase I (LPS core synthesis) (EC 2.4.1.-), encoded by 626939.3.peg.1127.
- ADP-L-glycero-D-manno-heptose + heptosyl-kdo2-lipidA -> ADP + H+ + heptosyl-heptosyl-kdo2-lipidA in the cytoplasm. heptosyltransferase II (LPS core synthesis) (EC 2.4.1.-), encoded by 626939.3.peg.1128.
- ATP + heptosyl-heptosyl-kdo2-lipidA -> ADP + H+ + phospho-heptosyl-heptosyl-kdo2-lipidA in the cytoplasm. LPS heptose kinase I (LPS core synthesis) (EC 2.7.1.166), no gene assigned.
- ADP-L-glycero-D-manno-heptose + phospho-heptosyl-heptosyl-kdo2-lipidA -> ADP + H+ + heptosyl-phospho-heptosyl-heptosyl-kdo2-lipidA in the cytoplasm. heptosyltransferase III (LPS core synthesis) (EC 2.4.1.-), no gene assigned.
- ATP + heptosyl-phospho-heptosyl-heptosyl-kdo2-lipidA -> ADP + H+ + phospho-heptosyl-phospho-heptosyl-heptosyl-kdo2-lipidA in the cytoplasm. LPS heptose kinase II (LPS core synthesis) (EC 2.7.1.167), no gene assigned.
- CMP-3-deoxy-D-manno-octulosonate + phospho-heptosyl-phospho-heptosyl-heptosyl-kdo2-lipidA -> CMP + H+ + kdo-phospho-heptosyl-phospho-heptosyl-heptosyl-kdo2-lipidA in the cytoplasm. 3-deoxy-D-manno-octulosonic acid transferase III (LPS core biosynthesis) (EC 2.4.99.12), no gene assigned.
- dTDP-L-rhamnose + kdo-phospho-heptosyl-phospho-heptosyl-heptosyl-kdo2-lipidA -> dTDP + H+ + inner core oligosaccharide lipid A (E coli) in the cytoplasm. rhamnosyltransferase I (LPS core biosynthesis) (EC 2.4.1.-), no gene assigned.
- inner core oligosaccharide lipid A (E coli) + UDPglucose -> glucosyl-inner core oligosaccharide lipid A + H+ + UDP in the cytoplasm. glucosyltransferase I (LPS core synthesis) (EC 2.4.1.-), no gene assigned.
- glucosyl-inner core oligosaccharide lipid A + UDPglucose -> galactosyl-glucosyl-inner core oligosaccharide lipid A + H+ + UDP in the cytoplasm. galactosyltransferase I (LPS core synthesis) (EC 2.4.1.-), no gene assigned.
- galactosyl-glucosyl-inner core oligosaccharide lipid A + UDPglucose -> glucosyl-galactosyl-glucosyl-inner core oligosaccharide lipid A + H+ + UDP in the cytoplasm. glucosyltransferase II (LPS core synthesis) (EC 2.4.1.-), no gene assigned.
- glucosyl-galactosyl-glucosyl-inner core oligosaccharide lipid A + UDPglucose -> glucosyl-glucosyl-galactosyl-glucosyl-inner core oligosaccharide lipid A + H+ + UDP in the cytoplasm. glucosyltransferase III (LPS core synthesis) (EC 2.4.1.-), no gene assigned.
- ADP-L-glycero-D-manno-heptose + glucosyl-glucosyl-galactosyl-glucosyl-inner core oligosaccharide lipid A -> ADP + core oligosaccharide lipid A + H+ in the cytoplasm. heptosyltransferase IV (LPS core synthesis) (EC 2.4.1.56), no gene assigned.
- CMP-3-deoxy-D-manno-octulosonate + 2,3,23-Tetrakis(beta-hydroxymyristoyl)-D-glucosaminyl-1,6-beta-D-glucosamine 1,4-bisphosphate -> CMP + H+ + KDO-lipid IV(A) in the cytoplasm. 3-deoxy-D-manno-octulosonic acid transferase (EC 2.4.99.12), encoded by 626939.3.peg.542.
- Sedoheptulose 7-phosphate <-> D-Glycero-D-manno-heptose 7-phosphate in the cytoplasm. sedoheptulose 7-phosphate isomerase (reversible) (EC 5.3.1.-), encoded by 626939.3.peg.1123.
- ATP + D-Glycero-D-manno-heptose 7-phosphate -> ADP + D-Glycero-D-manno-heptose 1,7-bisphosphate + H+ in the cytoplasm. D-glycero-D-manno-heptose 7-phosphate kinase (EC 2.7.1.167, 2.7.7.70), encoded by 626939.3.peg.1124.
- D-Glycero-D-manno-heptose 1,7-bisphosphate + H2O -> D-Glycero-D-manno-heptose 1-phosphate + phosphate in the cytoplasm. D-glycero-D-manno-heptose 1,7-bisphosphate phosphatase (EC 3.1.3.82, 3.1.3.83), encoded by 626939.3.peg.1126.
- ATP + D-Glycero-D-manno-heptose 1-phosphate + H+ -> ADP-D-glycero-D-manno-heptose + Diphosphate in the cytoplasm. D-glycero-D-manno-hepose 1-phosphate adenyltransferase (EC 2.7.1.167, 2.7.7.70), encoded by 626939.3.peg.1124.
- ADP-D-glycero-D-manno-heptose -> ADP-L-glycero-D-manno-heptose in the cytoplasm. ADP-D-glycero-D-manno-heptose epimerase (EC 5.1.3.20), encoded by 626939.3.peg.1125.
- dTDP-4-dehydro-6-deoxy-L-mannose(2-) + H+ + NADPH <-> dTDP-L-rhamnose + NADP+ in the cytoplasm. dTDP-4-dehydrorhamnose reductase, reversible (EC 1.1.1.133), no gene assigned.
- H2O + UDP-3-O-(3-hydroxytetradecanoyl)-N-acetylglucosamine -> Acetate + UDP-3-O-(3-hydroxytetradecanoyl)-D-glucosamine in the cytoplasm. UDP-3-O-acetylglucosamine deacetylase (EC 3.5.1.108), encoded by 626939.3.peg.536.
- (R)-3-Hydroxytetradecanoyl-[acyl-carrier protein] + UDP-3-O-(3-hydroxytetradecanoyl)-D-glucosamine -> acyl carrier protein + H+ + UDP-2,3-bis(3-hydroxytetradecanoyl)glucosamine in the cytoplasm. UDP-3-O-(3-hydroxymyristoyl)glucosamine acyltransferase (EC 2.3.1.191), encoded by 626939.3.peg.534.
- 2,3-Bis(3-hydroxytetradecanoyl)-beta-D-glucosaminyl 1-phosphate + UDP-2,3-bis(3-hydroxytetradecanoyl)glucosamine -> H+ + Lipid A Disaccharide + UDP in the cytoplasm. Lipid A disaccaride synthase (EC 2.4.1.182), encoded by 626939.3.peg.540.
- ATP + Lipid A Disaccharide -> ADP + H+ + 2,3,23-Tetrakis(beta-hydroxymyristoyl)-D-glucosaminyl-1,6-beta-D-glucosamine 1,4-bisphosphate in the cytoplasm. Tetraacyldisaccharide 4kinase (EC 2.7.1.130), no gene assigned.
- H2O + UDP-2,3-bis(3-hydroxytetradecanoyl)glucosamine -> 2 H+ + 2,3-Bis(3-hydroxytetradecanoyl)-beta-D-glucosaminyl 1-phosphate + UMP in the cytoplasm. UDP-sugar hydrolase (EC 3.6.1.45), no gene assigned.

Genes: 626939.3.peg.1125, 626939.3.peg.542, 626939.3.peg.535, 626939.3.peg.547, 626939.3.peg.1124, 626939.3.peg.1126, 626939.3.peg.1127, 626939.3.peg.1128, 626939.3.peg.543, 626939.3.peg.546, 626939.3.peg.544, 626939.3.peg.540, 626939.3.peg.1123, 626939.3.peg.534, 626939.3.peg.536